Glycogen biosynthesis in Pseudolactococcus insecticola

Class: Glycan biosynthesis. Proteins placed by automatic annotation (unreviewed entries).

Member: glucose-1-phosphate adenylyltransferase (EC 2.7.7.27). Genes: glgC (Hs20B_00320, A0A6A0B5R8)
  alpha-D-glucose 1-phosphate + ATP + H(+) = ADP-alpha-D-glucose + diphosphate [RHEA:12120]
Member: starch synthase (EC 2.4.1.21). Genes: glgA (Hs20B_00340, A0A6A0B3H8)
  [(1->4)-alpha-D-glucosyl](n) + ADP-alpha-D-glucose = [(1->4)-alpha-D-glucosyl](n+1) + ADP + H(+) [RHEA:18189]
Other members. Genes: glgB (Hs20B_00310, A0A6A0B4J9)
